Molybdopterin biosynthesis in Marinomonas ushuaiensis DSM 15871

Class: Cofactor biosynthesis. Proteins placed by automatic annotation (unreviewed entries).

Member: molybdopterin synthase (EC 2.8.1.12). Genes: MUS1_07295 (X7E962)
  2 [molybdopterin-synthase sulfur-carrier protein]-C-terminal-Gly-aminoethanethioate + cyclic pyranopterin phosphate + H2O = molybdopterin + 2 [molybdopterin-synthase sulfur-carrier protein]-C-terminal Gly-Gly + 2 H(+) [RHEA:26333]
Member: molybdopterin molybdotransferase (EC 2.10.1.1). Genes: MUS1_14255 (X7E3V2)
  adenylyl-molybdopterin + molybdate = Mo-molybdopterin + AMP + H(+) [RHEA:35047]
Member: GTP 3',8-cyclase (EC 4.1.99.22). Genes: moaA (MUS1_14265, X7E6C9)
  GTP + AH2 + S-adenosyl-L-methionine = (8S)-3',8-cyclo-7,8-dihydroguanosine 5'-triphosphate + 5'-deoxyadenosine + L-methionine + A + H(+) [RHEA:49576]
Member: cyclic pyranopterin monophosphate synthase (EC 4.6.1.17). Genes: moaC (MUS1_07305, X7E9B5)
  (8S)-3',8-cyclo-7,8-dihydroguanosine 5'-triphosphate = cyclic pyranopterin phosphate + diphosphate [RHEA:49580]
Other members. Genes: MUS1_14260 (X7E4D6)
